Pentose and glucuronate interconversions in unclassified Lachnoclostridium (metagenomic species pangenome msp_0056)
Subsystem of Gut microbiome atlas model msp_0056, a genome-scale metabolic model of unclassified Lachnoclostridium (metagenomic species pangenome msp_0056). It holds 30 reactions.
The model file names no subsystems; reactions are grouped by the subsystem or pathway that their identifiers have in BiGG, VMH, KEGG or MetaCyc, so a group may be only a fragment of its pathway.

1. 2,5-dioxopentanoate:NADP+ 5-oxidoreductase (rxn00196), EC 1.2.1.26
   H2O + NADP + 2,5-Dioxopentanoate => NADPH + 2-Oxoglutarate + 2 H+  (cytosol)

2. UDPglucose:NAD+ oxidoreductase (rxn00211), EC 1.1.1.22
   H2O + 2 NAD + UDP-glucose => 2 NADH + 3 H+ + UDPglucuronate  (cytosol)

3. D-xylose:NAD+ 1-oxidoreductase (rxn01041), EC 1.1.1.175, 1.1.1.121
   NAD + Xylose <=> NADH + H+ + D-Xylonolactone  (cytosol)

4. D-xylose:NADP+ 1-oxidoreductase (rxn01042), EC 1.1.1.179
   NADP + Xylose <=> NADPH + H+ + D-Xylonolactone  (cytosol)

5. D-Xylose ketol-isomerase (rxn01044), EC 5.3.1.5
   Xylose <=> D-Lyxulose  (cytosol)

6. ATP:D-xylulose 5-phosphotransferase (rxn01199), EC 2.7.1.17
   ATP + D-Lyxulose => ADP + D-Xylulose5-phosphate  (cytosol)

7. L-ribulose-5-phosphate 4-epimerase (rxn04082), EC 5.1.3.4
   L-ribulose-5-phosphate <=> D-Xylulose5-phosphate  (cytosol)

8. Xylitol:NAD+ 2-oxidoreductase (D-xylulose-forming) (rxn01385), EC 1.1.1.9
   NADH + H+ + D-Lyxulose => NAD + Xylitol  (cytosol)

9. D-Lyxose ketol-isomerase (rxn01386), EC 5.3.1.15
   D-Lyxulose <=> D-Lyxose  (cytosol)

10. ATP:D-ribulose 5-phosphotransferase (rxn01114), EC 2.7.1.16, 2.7.1.47
   ATP + D-Ribulose => ADP + D-Ribulose5-phosphate  (cytosol)

11. D-Altronate hydro-lyase (rxn01122), EC 4.2.1.7
   D-Altronate => H2O + 2-keto-3-deoxygluconate  (cytosol)

12. L-Arabinose ketol-isomerase (rxn01292), EC 5.3.1.4
   L-Arabinose <=> L-Ribulose  (cytosol)

13. ATP:L-ribulose 5-phosphotransferase (rxn01763), EC 2.7.1.16
   ATP + L-Ribulose => ADP + L-ribulose-5-phosphate  (cytosol)

14. L-ribulose-5-phosphate 3-epimerase (rxn02321), EC 5.1.3.22, 5.-.-.-
   L-ribulose-5-phosphate <=> L-Xylulose 5-phosphate  (cytosol)

15. ATP:L-xylulose 5-phosphotransferase (rxn01389), EC 2.7.1.53
   ATP + L-Lyxulose => ADP + L-Xylulose 5-phosphate  (cytosol)

16. ATP:L-rhamnulose 1-phosphotransferase (rxn01390), EC 2.7.1.5
   ATP + L-Lyxulose <=> ADP + L-Xylulose 1-phosphate  (cytosol)

17. L-Xylulose 1-phosphate lactaldehyde-lyase (rxn01308), EC 4.1.2.19
   L-Xylulose 1-phosphate => Glycerone-phosphate + Glycolaldehyde  (cytosol)

18. D-Mannonate:NAD+ 5-oxidoreductase (rxn01775), EC 1.1.1.57
   NAD + D-Mannonate <=> NADH + H+ + D-Fructuronate  (cytosol)

19. D-Glucuronate ketol-isomerase (rxn01080), EC 5.3.1.12
   Glucuronate <=> D-Fructuronate  (cytosol)

20. D-Altronate:NAD+ 3-oxidoreductase (rxn01857), EC 1.1.1.58
   NAD + D-Altronate <=> NADH + H+ + D-Tagaturonate  (cytosol)

21. D-Galacturonate ketol-isomerase (rxn01457), EC 5.3.1.12
   D-Galacturonate <=> D-Tagaturonate  (cytosol)

22. 3-Dehydro-L-gulonate:NAD+ 2-oxidoreductase (rxn01911), EC 1.1.1.130
   NADH + H+ + 2,3-Dioxo-L-gulonate => NAD + 3-Dehydro-L-gulonate  (cytosol)

23. ATP:3-dehydro-L-gulonate 6-phosphotransferase (rxn04930), EC 2.7.1.53
   ATP + 3-Dehydro-L-gulonate => ADP + 3-keto-L-gulonate-6-phosphate  (cytosol)

24. 3-Dehydro-L-gulonate:NADP+ 2-oxidoreductase (rxn01912), EC 1.1.1.130
   NADPH + H+ + 2,3-Dioxo-L-gulonate => NADP + 3-Dehydro-L-gulonate  (cytosol)

25. CTP:D-ribitol-5-phosphate cytidylyltransferase (rxn02089), EC 2.7.7.40
   CTP + Ribitol 5-phosphate <=> PPi + CDP-ribitol  (cytosol)

26. 5-Dehydro-4-deoxy-D-glucuronate ketol-isomerase (rxn03043), EC 5.3.1.17
   5-Dehydro-4-deoxy-D-glucuronate <=> 2,5-Diketo-3-deoxy-D-gluconate  (cytosol)

27. 2-Dehydro-3-deoxy-D-gluconate:NAD+ 5-oxidoreductase (rxn01124), EC 1.1.1.125, 1.1.1.127
   NADH + H+ + 2,5-Diketo-3-deoxy-D-gluconate => NAD + 2-keto-3-deoxygluconate  (cytosol)

28. D-mannonate hydro-lyase (rxn03885), EC 4.2.1.8
   D-Mannonate => H2O + 2-keto-3-deoxygluconate  (cytosol)

29. rxn05122, EC 3.2.1.67
   H2O + Digalacturonate => 2 D-Galacturonate  (cytosol)

30. beta-D-Glucuronoside glucuronosohydrolase (rxn06005), EC 3.2.1.31
   H2O + Glucuronide => Alcohol + Glucuronate  (cytosol)